Tetrahydrofolate interconversion in Cyanidioschyzon merolae strain 10D

Class: One-carbon metabolism. Proteins placed by automatic annotation (unreviewed entries).

Member: glycine hydroxymethyltransferase (EC 2.1.2.1). Genes: CYME_CMI091C (M1V536)
  (6R)-5,10-methylene-5,6,7,8-tetrahydrofolate + glycine + H2O = (6S)-5,6,7,8-tetrahydrofolate + L-serine [RHEA:15481]
Other members. Genes: CYME_CMT610C (M1UY35), CYME_CMO142C (M1V5Z1), CYME_CMJ099C (M1V817), CYME_CMN332C (M1V9D0)
